Regulon: Solyc04g074170.1 targets
Species: Solanum lycopersicum
Database: PlantRegMap
Method: promoter motif matches that lie in conserved elements or pass the FunTFBS conservation filter

Targets with a functional binding site (FunTFBS) (36):
Solyc09g011260.1, Solyc05g041500.1, Solyc02g079390.2, Solyc11g008550.1, Solyc06g083440.2, Solyc09g075180.2, Solyc06g007930.2, ABCI2, Style2.1, DHQS, Solyc01g096460.2, Solyc03g005710.1, Solyc10g086480.1, Solyc12g013600.1, Solyc06g074530.1, Solyc11g069790.1, Solyc08g068600.2, Solyc11g027690.1, Solyc09g091390.2, Solyc12g089230.1, Solyc02g085750.2, Solyc08g077600.1, Solyc11g027700.1, Solyc03g007290.2, Solyc01g008560.2,
Solyc11g010250.1, Solyc02g070360.2, Solyc01g005110.2, THT1-4, Solyc11g010400.1, Solyc08g075450.2, Solyc03g098300.1, NITF, Solyc01g065680.2, Solyc12g098780.1, Solyc08g066770.2

Targets with a motif in a conserved element (425):
Solyc06g053340.2, 2-CP1, Solyc03g096880.2, Solyc03g031910.2, Solyc09g074050.2, Solyc07g053640.1, Solyc08g083190.2, Solyc03g082620.2, Solyc08g062050.1, Solyc01g094750.2, Solyc02g063340.1, Solyc02g011910.1, Solyc04g009610.2, Solyc08g082610.2, Solyc11g005910.1, Solyc00g025300.1, Solyc01g006790.2, Solyc05g024060.1, Solyc06g069550.1, Solyc01g091470.2, Solyc12g057010.1, PAL5, Solyc04g080390.2, Solyc04g025310.1, Solyc01g103450.2,
Solyc08g081100.2, Solyc02g081160.2, Solyc02g071870.2, Solyc01g095320.2, Solyc08g008120.2, Solyc12g042500.1, AADC2, Solyc11g017390.1, Solyc09g092440.1, Solyc07g008990.1, Solyc03g123720.2, mpka1;1, Solyc01g007260.2, Solyc00g313930.1, Solyc01g091300.2, Solyc01g088700.2, Solyc04g007640.2, Solyc06g053250.1, Solyc09g011840.1, Solyc08g005430.2, Solyc02g093130.1, Solyc07g062760.1, Solyc02g063420.2, Solyc11g005790.1, Solyc10g019040.1,
Solyc06g065510.2, Solyc08g036500.1, Solyc06g064480.2, Solyc05g013140.2, Solyc01g108350.2, Solyc05g005760.2, Solyc06g065260.2, Solyc02g091910.1, Solyc09g082300.2, Solyc09g082560.2, Solyc11g030840.1, Solyc04g076920.2, Solyc02g072150.2, Solyc00g136260.1, Solyc08g067500.1, Solyc04g014240.1, Solyc06g073760.2, Solyc12g096790.1, Solyc08g067320.1, Solyc01g097490.1, Solyc02g071060.2, Solyc10g011920.1, Solyc03g117500.1, Solyc03g121870.2, cel5,
Solyc05g015330.1, Solyc08g078550.1, Solyc04g064520.2, Solyc11g071280.1, Solyc05g052360.1, Solyc09g011770.2, Solyc00g024690.1, Solyc08g008610.2, Solyc06g065920.2, Solyc04g015740.2, Solyc03g019830.2, Solyc06g035790.2, Solyc09g047920.1, ASAT1, MPK9, Solyc05g006610.2, Solyc03g044240.1, Solyc12g039080.1, Solyc01g108360.2, Solyc01g099380.2, Solyc01g107670.2, Solyc10g080300.1, Solyc10g021280.1, Solyc01g103780.2, Solyc07g007690.2,
TRM18, Solyc05g007050.2, Solyc04g080380.2, Solyc10g084100.1, Solyc05g050520.2, Solyc02g094460.1, Solyc05g052340.2, Solyc04g080490.2, Solyc04g074980.2, Solyc03g113480.1, Solyc04g017750.2, Solyc05g014380.2, Solyc11g007170.1, Solyc02g067700.1, Solyc07g054170.2, Solyc04g024920.1, Solyc03g117820.1, Solyc10g081720.1, Solyc01g105220.2, Solyc01g091190.2, WRKY31, Solyc11g020760.1, PAL3, Solyc01g103350.2, Solyc09g065250.1,
Solyc10g081520.1, Solyc08g075470.2, Solyc10g078410.1, BOP3, Solyc09g059310.2, Solyc06g083430.1, Solyc02g086420.1, Solyc08g080190.2, Solyc11g066890.1, Solyc02g080810.2, Solyc12g014130.1, Solyc11g006190.1, Solyc08g068420.2, Solyc01g056460.1, Solyc05g013750.2, Solyc06g043160.1, Solyc05g007660.2, Solyc06g072040.1, Solyc09g075720.2, Solyc03g115380.1, Solyc09g091230.2, Solyc07g042390.1, Solyc06g069780.2, Solyc03g026070.2, Solyc10g078340.1,
Solyc04g071090.2, Solyc07g049600.2, Solyc07g024030.2, Solyc02g090210.2, Solyc04g074820.1, Solyc12g049300.1, Solyc04g049120.2, Solyc04g080720.2, Solyc08g078940.1, Solyc10g076740.1, Solyc08g062940.2, Solyc08g077070.2, Solyc04g064760.2, Solyc02g087000.2, Solyc09g050120.1, Solyc06g053750.2, orf206, Solyc02g093000.2, Solyc06g054660.1, Solyc10g076820.1, Solyc08g065150.1, Solyc06g076820.1, Solyc08g081110.2, Solyc10g079130.1, GID2,
Solyc02g089940.2, Solyc11g072470.1, Solyc08g036510.1, Solyc12g096770.1, Solyc02g065660.2, Solyc09g064200.2, Solyc08g007000.2, Solyc01g100050.2, Solyc03g033270.2, Solyc03g044280.1, Solyc02g086310.1, Solyc04g058190.2, Solyc06g084040.2, Solyc02g072020.1, Solyc02g094610.1, Solyc08g008660.2, Solyc11g072080.1, Solyc06g072080.2, Solyc12g007110.1, Solyc06g069560.1, Solyc05g018750.2, ABCG36, Solyc01g096670.2, Solyc02g089050.2, Solyc01g109040.2,
Solyc11g070000.1, NAM1, AREB1, LAX4, Solyc10g045170.1, Solyc04g082650.2, Solyc02g091930.2, 4CL, Solyc07g047770.2, Solyc07g052950.2, Solyc06g054030.2, Solyc02g071780.2, Solyc02g087910.1, Solyc02g083970.1, Solyc05g049900.2, Solyc02g083820.1, Solyc11g005730.1, Solyc06g053240.2, Solyc09g010780.2, Solyc03g115430.2, Solyc03g117640.1, Solyc07g007820.2, EIN2, Solyc01g103190.2, Solyc04g016200.1,
Solyc11g008880.1, Solyc08g005950.2, Solyc07g007980.2, Solyc06g005740.1, Solyc04g010070.2, Solyc08g016270.1, Solyc01g106180.1, Solyc09g008640.1, Solyc04g076220.2, Solyc10g054940.1, Solyc04g081430.2, Solyc06g082180.1, Solyc06g048860.1, Solyc04g078150.2, Solyc01g068460.2, Solyc12g014120.1, Solyc03g081240.2, Solyc09g056370.1, Solyc10g011930.1, ODC, Solyc01g020130.2, Solyc06g075670.1, Solyc05g014190.2, Solyc02g086430.2, Solyc09g083050.2,
Solyc10g084550.1, Solyc03g043900.1, Solyc10g049620.1, Solyc02g062640.2, Solyc09g092460.2, Solyc03g113580.1, Solyc10g081490.1, Solyc09g076050.2, Solyc08g080320.2, Solyc12g035870.1, Solyc08g079790.1, Solyc05g018380.1, PRO1, Solyc09g090230.1, Solyc01g091420.1, Solyc09g089590.1, Solyc12g088320.1, Solyc11g056350.1, Solyc02g088440.1, Solyc12g005040.1, Solyc03g121400.1, Solyc01g080670.2, Solyc08g008640.2, Solyc10g081440.1, Solyc12g044900.1,
Solyc04g082480.2, Solyc06g068650.2, Solyc01g081410.2, Solyc06g043010.1, Solyc10g061990.1, Solyc03g083360.2, Solyc12g013910.1, pglcat8, Solyc11g071240.1, Solyc04g074740.2, Solyc12g057000.1, Solyc03g119550.1, Solyc12g010890.1, Solyc05g052400.2, Solyc02g092090.1, Solyc03g119520.2, Solyc03g115540.1, Solyc12g038110.1, Solyc08g065860.2, Solyc11g071850.1, Solyc05g005800.2, Solyc04g081080.1, Solyc11g069250.1, Solyc12g096160.1, Solyc02g078850.1,
Solyc11g056320.1, Solyc02g092540.2, Solyc06g076490.2, Solyc11g010120.1, Solyc06g074610.1, Solyc11g005710.1, Solyc09g075580.1, Solyc03g118460.1, Solyc08g067260.2, Solyc07g044800.2, Solyc00g013140.1, Solyc04g082770.2, Solyc01g067550.2, Solyc03g122050.1, cdkB1, Solyc10g005720.1, Solyc09g011130.1, Solyc08g079270.2, Solyc09g007660.1, Solyc01g009050.2, Solyc07g063350.2, Solyc06g005500.2, Solyc02g089310.1, Solyc11g069330.1, Solyc01g058390.2,
Solyc05g018880.1, Solyc04g077470.2, Solyc12g087790.1, Solyc06g011660.1, Solyc09g018410.1, Solyc01g098220.1, Solyc07g041520.2, Solyc01g096490.2, Solyc10g047200.1, Solyc02g081040.2, THT1-3, Solyc03g119980.2, Solyc10g085070.1, Solyc03g096030.2, Solyc11g020000.1, Solyc01g087580.2, Solyc07g066190.1, Solyc08g005410.2, Solyc04g076460.2, Solyc03g013630.2, Solyc09g074510.2, Solyc09g075460.2, Solyc10g045180.1, Solyc04g077530.1, Solyc08g067970.2,
Solyc08g081370.1, Solyc01g104960.1, Solyc11g043100.1, Solyc06g005280.1, Solyc10g080320.1, Solyc02g083570.2, Solyc04g007950.2, Solyc06g062480.2, Solyc10g044910.1, Solyc01g103210.2, Solyc00g154980.1, Solyc02g083110.1, CYP710A11, THM27, Solyc03g119810.1, Solyc10g080070.1, Solyc04g014990.1, Solyc07g019460.2, Solyc01g007390.1, Solyc09g091400.2, Solyc00g125990.1, Solyc09g091200.2, Solyc00g025290.1, Solyc01g091440.2, Solyc01g080220.2,
Solyc00g244300.1, Solyc09g007950.1, Solyc06g005730.2, Solyc03g005320.2, Solyc03g080180.2, Solyc03g121500.2, Solyc01g097360.2, Solyc05g024130.1, Solyc06g062780.2, Solyc08g081980.2, Solyc02g080620.2, Solyc11g065630.1, Solyc07g063680.2, Solyc04g079900.2, Solyc01g005390.2, Solyc05g040000.1, Solyc03g061550.1, Solyc02g079750.2, Solyc05g010630.2, Solyc07g061880.1, Solyc06g050530.2, Solyc07g045200.1, Solyc12g055770.1, Solyc02g088460.2, Solyc02g079810.1,
Solyc08g081580.2, Solyc00g023700.2, Solyc03g007790.2, Solyc02g094340.1, Solyc01g100660.2, Solyc11g072000.1, Solyc09g007940.2, AROGP2, Solyc07g066150.1, Solyc12g036600.1, Solyc08g078340.2, Solyc04g048950.2, Solyc06g069370.2, Solyc07g006360.1, Solyc10g085670.1, Solyc08g008520.2, Solyc05g013040.2, Solyc07g066070.2, Solyc10g051270.1, Solyc05g024310.1, Solyc01g094810.2, Solyc12g027690.1, Solyc02g088330.2, Solyc12g038120.1, Solyc07g055740.1
